One subsystem of Gut microbiome atlas model msp_0177, a genome-scale metabolic model of unclassified Lachnoclostridium (metagenomic species pangenome msp_0177): 5 reactions.
The model file names no subsystems; reactions are grouped by the subsystem or pathway that their identifiers have in BiGG, VMH, KEGG or MetaCyc, so a group may be only a fragment of its pathway.

1. glutathione hydralase (periplasmic), EC 2.3.2.2, 3.4.11.4
   H2O + GSH <-> L-Glutamate + Cys-Gly  (cytosol)

2. membrane alanyl aminopeptidase, EC 3.4.11.2, 3.4.11.1, 3.4.11.23, 3.4.13.3
   H2O + Cys-Gly <-> Glycine + L-Cysteine  (cytosol)

3. S-adenosylmethioninamine:cadaverine 3-aminopropyltransferase, EC 2.5.1.16
   S-Adenosylmethioninamine + Cadaverine -> H+ + 5-Methylthioadenosine + Aminopropylcadaverine  (cytosol)

4. 2'-deoxyribonucleoside-diphosphate:tryparedoxin-disulfide, EC 1.17.4.1
   H2O + 2'-Deoxyribonucleoside diphosphate + Tryparedoxin disulfide -> 2 H+ + Ribonucleoside diphosphate + Tryparedoxin  (cytosol)

5. 2'-deoxyribonucleoside-diphosphate:trypanothione-disulfide, EC 1.17.4.1
   TSH + Ribonucleoside diphosphate -> H2O + TSST + 2'-Deoxyribonucleoside diphosphate  (cytosol)

Subsystem: Glutathione metabolism